One subsystem of Penicillium chrysogenum genome-scale model (ModelSEED/ModelSEEDDatabase), a genome-scale metabolic model of Penicillium chrysogenum: 10 reactions.

reaction | equation | compartment | EC | gene rule | PMID
propanoate:CoA ligase (AMP-forming) | ATP + CoA + propionate => AMP + diphosphate + propionyl-CoA | mitochondria | 6.2.1.17 | - | -
propanoyl-CoA:oxaloacetate C-propanoyltransferase (thioester-hydrolysing, 1-carboxyethyl-forming) | H2O + oxaloacetate + propionyl-CoA => 2-methylcitrate + CoA | mitochondria | 2.3.3.5 | - | -
2-hydroxybutane-1,2,3-tricarboxylate hydro-lyase | (Z)-but-2-ene-1,2,3-tricarboxylate + H2O <=> 2-methylcitrate | mitochondria | 4.2.1.79 | - | -
1-aminocyclopropane-1-carboxylate aminohydrolase (isomerizing) | 1-aminocyclopropanecarboxylate + H2O => 2-oxobutanoate + NH3 | cytosol | 3.5.99.7 | - | -
2-oxobutanoate:[dihydrolipoyllysine-residue propionyltransferase]-lipoyllysine 2-oxidoreductase (decarboxylating, acceptor-propionylating) | 2-oxobutanoate + lipoamide-[enzyme] => CO2 + S-propionyldihydrolipoamide-[enzyme] | mitochondria | 1.2.4.2 | - | -
propionyl-CoA:enzyme N6-(dihydrolipoyl)lysine S-propionyltransferase | CoA + S-propionyldihydrolipoamide-[enzyme] => dihydrolipoamide-[enzyme] + propionyl-CoA | mitochondria | 2.3.1.61 | - | -
(2S,3R)-3-hydroxybutane-1,2,3-tricarboxylate pyruvate-lyase (succinate-forming) | methylisocitrate <=> pyruvate + succinate | mitochondria | 4.1.3.30 | - | -
(2S,3R)-3-Hydroxybutane-1,2,3-tricarboxylate hydro-lyase | methylisocitrate <=> (Z)-but-2-ene-1,2,3-tricarboxylate + H2O | mitochondria | 4.2.1.99 | - | -
(S)-methylmalonyl-CoA carboxy-lyase (propanoyl-CoA-forming) | (S)-methylmalonyl-CoA => CO2 + propionyl-CoA | cytosol | 4.1.1.41 | - | -
propanoyl-CoA:carbon-dioxide ligase (ADP-forming) | ATP + CO2 + H2O + propionyl-CoA => (S)-methylmalonyl-CoA + ADP + phosphate | cytosol | 6.4.1.3 | - | -

Subsystem: Propanoate metabolism